Purine and Pyrimidine Biosynthesis in Nocardia rhamnosiphila NBRC 108938 NRRL B 24637
Subsystem of EMBL GEMs Nocardia rhamnosiphila NBRC 108938 NRRL B 24637, a genome-scale metabolic model of Nocardia rhamnosiphila NBRC 108938 NRRL B 24637. It holds 20 reactions and 25 genes.
The model file names no subsystems; reactions are grouped by the subsystem or pathway that their identifiers have in BiGG, VMH, KEGG or MetaCyc, so a group may be only a fragment of its pathway.

reaction | equation | compartment | EC | gene rule | PMID
Adenylosuccinate synthase | L-Aspartate + GTP + IMP → N6-(1,2-Dicarboxyethyl)-AMP + GDP + 2 H+ + Phosphate | cytosol | 6.3.4.4 | NRH01S_RS26085 or NRH01S_RS31630 | -
Adenylsuccinate lyase | N6-(1,2-Dicarboxyethyl)-AMP ⇌ AMP + Fumarate | cytosol | 4.3.2.2 | WP_030522877.1 | -
Adenylosuccinate lyase | (S)-2-[5-Amino-1-(5-phospho-D-ribosyl)imidazole-4-carboxamido]succinate ⇌ 5-Amino-1-(5-Phospho-D-ribosyl)imidazole-4-carboxamide + Fumarate | cytosol | 4.3.2.2 | WP_030522877.1 | -
Phosphoribosylaminoimidazolecarboxamide formyltransferase | 10-Formyltetrahydrofolate + 5-Amino-1-(5-Phospho-D-ribosyl)imidazole-4-carboxamide ⇌ 5-Formamido-1-(5-phospho-D-ribosyl)imidazole-4-carboxamide + 5,6,7,8-Tetrahydrofolate | cytosol | 2.1.2.3 | purH | -
IMP cyclohydrolase | H2O + IMP ⇌ 5-Formamido-1-(5-phospho-D-ribosyl)imidazole-4-carboxamide | cytosol | 3.5.4.10 | purH | -
Phosphoribosylglycinamide formyltransferase | 10-Formyltetrahydrofolate + N1-(5-Phospho-D-ribosyl)glycinamide ⇌ N2-Formyl-N1-(5-phospho-D-ribosyl)glycinamide + H+ + 5,6,7,8-Tetrahydrofolate | cytosol | 2.1.2.2 | purN | -
Phosphoribosylformylglycinamidine synthase | ATP + N2-Formyl-N1-(5-phospho-D-ribosyl)glycinamide + L-Glutamine + H2O → ADP + 2-(Formamido)-N1-(5-phospho-D-ribosyl)acetamidine + L-Glutamate + H+ + Phosphate | cytosol | 6.3.5.3 | purL and purQ | -
Phosphoribosylaminoimidazole synthase | ATP + 2-(Formamido)-N1-(5-phospho-D-ribosyl)acetamidine → ADP + 5-amino-1-(5-phospho-D-ribosyl)imidazole + 2 H+ + Phosphate | cytosol | 6.3.3.1 | purM | -
Aspartate carbamoyltransferase | L-Aspartate + Carbamoyl phosphate → N-Carbamoyl-L-aspartate + H+ + Phosphate | cytosol | 2.1.3.2 | NRH01S_RS10770 | -
Dihydroorotase | (S)-Dihydroorotate + H2O ⇌ N-Carbamoyl-L-aspartate + H+ | cytosol | 3.5.2.3 | NRH01S_RS10775 | -
CTP synthase (glutamine) | ATP + L-Glutamine + H2O + UTP → ADP + CTP + L-Glutamate + 2 H+ + Phosphate | cytosol | 6.3.4.2 | pyrG | -
Dihydoorotic acid dehydrogenase (quinone8) | (S)-Dihydroorotate + Ubiquinone-8 → Orotate + Ubiquinol-8 | cytosol | - | NRH01S_RS03005 | -
Orotate phosphoribosyltransferase | Orotidine 5'-phosphate + Diphosphate ⇌ Orotate + 5-Phospho-alpha-D-ribose 1-diphosphate | cytosol | 2.4.2.10 | pyrE | -
Glutamine phosphoribosyldiphosphate amidotransferase | L-Glutamine + H2O + 5-Phospho-alpha-D-ribose 1-diphosphate → L-Glutamate + Diphosphate + 5-Phospho-beta-D-ribosylamine | cytosol | 2.4.2.14 | purF or hisH | -
Phosphoribosylglycinamide synthase | ATP + Glycine + 5-Phospho-beta-D-ribosylamine ⇌ ADP + N1-(5-Phospho-D-ribosyl)glycinamide + H+ + Phosphate | cytosol | 6.3.4.13 | purD | -
Dihydroorotic acid (menaquinone-8) | (S)-Dihydroorotate + Menaquinone 8 → Menaquinol 8 + Orotate | cytosol | - | NRH01S_RS03005 | -
IMP dehydrogenase | H2O + IMP + NAD+ → H+ + NADH + Xanthosine 5'-phosphate | cytosol | 1.1.1.205 | NRH01S_RS07620 or NRH01S_RS00705 or NRH01S_RS23060 or (NRH01S_RS00335 and NRH01S_RS24340 and guaB) | -
GMP synthase | ATP + L-Glutamine + H2O + Xanthosine 5'-phosphate → AMP + L-Glutamate + GMP + 2 H+ + Diphosphate | cytosol | 6.3.5.2 | guaA | -
Orotidine-5'-phosphate decarboxylase | H+ + Orotidine 5'-phosphate → CO2 + UMP | cytosol | 4.1.1.23 | pyrF | -
Phosphoribosylaminoimidazolesuccinocarboxamide synthase | 5-amino-1-(5-phospho-D-ribosyl)imidazole-4-carboxylate + L-Aspartate + ATP → (S)-2-[5-Amino-1-(5-phospho-D-ribosyl)imidazole-4-carboxamido]succinate + ADP + H+ + Phosphate | cytosol | 6.3.2.6 | NRH01S_RS32585 | -

Genes: WP_030522877.1, NRH01S_RS26085, NRH01S_RS31630, purH, NRH01S_RS10770, pyrG, NRH01S_RS03005, NRH01S_RS10775, purN, purF, hisH, guaA, NRH01S_RS07620, NRH01S_RS00705, NRH01S_RS23060, NRH01S_RS00335, NRH01S_RS24340, guaB, pyrF, pyrE, purD, purM, NRH01S_RS32585, purL, purQ